One subsystem of EMBL GEMs Kitasatospora mediocidica KCTC 9733, a genome-scale metabolic model of Kitasatospora mediocidica KCTC 9733: 3 reactions and 4 genes.
The model file names no subsystems; reactions are grouped by the subsystem or pathway that their identifiers have in BiGG, VMH, KEGG or MetaCyc, so a group may be only a fragment of its pathway.

reaction | equation | compartment | EC | gene rule | PMID
ACP1 FMN | FMN + H2O → Phosphate + Riboflavin | cytosol | 3.1.3.2 | WP_035791872.1 | -
GTP cyclohydrolase II | GTP + 3 H2O → Formate + 2 H+ + Diphosphate + 2 5 Diamino 6 hydroxy 4 5 phosphoribosylamino pyrimidine | cytosol | - | WP_035795477.1 or WP_083975437.1 | -
Diaminohydroxyphosphoribosylaminopyrimidine deaminase | H+ + H2O + 2 5 Diamino 6 hydroxy 4 5 phosphoribosylamino pyrimidine → 5-Amino-6-(5'-phosphoribosylamino)uracil + Ammonium | cytosol | - | WP_035798295.1 | -

Genes: WP_035791872.1, WP_035798295.1, WP_035795477.1, WP_083975437.1

Subsystem: Riboflavin metabolism